Isoprenoid biosynthesis in Helcobacillus massiliensis UMB10441

Genome GCF_033106145.1 (Actinomycetota); 10 of 18 orthologous groups present.

- GlpA, Glycerol-3-phosphate dehydrogenase (COG0578; EC 1.1.5.3): R3I40_RS06075 (WP_239376155.1, 572 aa), R3I40_RS09845 (WP_285261869.1, 581 aa)
  a quinone + sn-glycerol 3-phosphate = dihydroxyacetone phosphate + a quinol
- GpsA, Glycerol-3-phosphate dehydrogenase (COG0240; EC 1.1.1.94): R3I40_RS03560 (WP_285262075.1, 332 aa)
  (1) sn-glycerol 3-phosphate + NAD(+) = dihydroxyacetone phosphate + NADH + H(+). (2) sn-glycerol 3-phosphate + NADP(+) = dihydroxyacetone phosphate + NADPH + H(+)
- DAK1, Dihydroxyacetone kinase (COG2376; EC 2.7.1.29;EC 2.7.1.121): R3I40_RS04790 (WP_285261591.1, 213 aa), R3I40_RS04795 (WP_285261592.1, 333 aa), R3I40_RS09175 (WP_285262291.1, 570 aa)
  dihydroxyacetone + ATP = dihydroxyacetone phosphate + ADP + H(+); dihydroxyacetone + phosphoenolpyruvate = dihydroxyacetone phosphate + pyruvate
- Dxr, 1-deoxy-D-xylulose 5-phosphate reductoisomerase (COG0743; EC 1.1.1.267): R3I40_RS01530 (WP_285262354.1, 398 aa)
  2-C-methyl-D-erythritol 4-phosphate + NADP(+) = 1-deoxy-D-xylulose 5-phosphate + NADPH + H(+)
- IspA, Geranylgeranyl pyrophosphate synthase (COG0142; EC 2.5.1.10): R3I40_RS02200 (WP_317700066.1, 335 aa), R3I40_RS04265 (WP_239374381.1, 381 aa)
  isopentenyl diphosphate + (2E)-geranyl diphosphate = (2E,6E)-farnesyl diphosphate + diphosphate
- IspD, 2-C-methyl-D-erythritol 4-phosphate cytidylyltransferase (COG1211; EC 2.7.7.60): R3I40_RS01110 (WP_239375910.1, 263 aa), R3I40_RS01115 (WP_239375909.1, 204 aa)
  2-C-methyl-D-erythritol 4-phosphate + CTP + H(+) = 4-CDP-2-C-methyl-D-erythritol + diphosphate
- IspE, 4-diphosphocytidyl-2-C-methyl-D-erythritol 2-phosphate synthase (COG1947; EC 2.7.1.148): R3I40_RS06030 (WP_183374822.1, 304 aa)
  4-CDP-2-C-methyl-D-erythritol + ATP = 4-CDP-2-C-methyl-D-erythritol 2-phosphate + ADP + H(+)
- IspF, 2-C-methyl-D-erythritol 2,4-cyclodiphosphate synthase (COG0245; EC 4.6.1.12): R3I40_RS01100 (WP_239375912.1, 164 aa)
  4-CDP-2-C-methyl-D-erythritol 2-phosphate = 2-C-methyl-D-erythritol 2,4-cyclic diphosphate + CMP
- IspG, 4-hydroxy-3-methylbut-2-enyl diphosphate synthase IspG/GcpE (COG0821; EC 1.17.7.1;EC 1.17.7.3): R3I40_RS01540 (WP_183373463.1, 385 aa)
  (2E)-4-hydroxy-3-methylbut-2-enyl diphosphate + 2 oxidized [2Fe-2S]-[ferredoxin] + H2O = 2-C-methyl-D-erythritol 2,4-cyclic diphosphate + 2 reduced [2Fe-2S]-[ferredoxin] + H(+); (2E)-4-hydroxy-3-methylbut-2-enyl diphosphate + oxidized [flavodoxin] + H2O + 2 H(+) = 2-C-methyl-D-erythritol 2,4-cyclic diphosphate + reduced [flavodoxin]
- IspH, 4-Hydroxy-3-methylbut-2-enyl diphosphate reductase IspH (COG0761; EC 1.17.7.4): R3I40_RS07115 (WP_239374044.1, 354 aa)
  (1) isopentenyl diphosphate + 2 oxidized [2Fe-2S]-[ferredoxin] + H2O = (2E)-4-hydroxy-3-methylbut-2-enyl diphosphate + 2 reduced [2Fe-2S]-[ferredoxin] + 2 H(+). (2) dimethylallyl diphosphate + 2 oxidized [2Fe-2S]-[ferredoxin] + H2O = (2E)-4-hydroxy-3-methylbut-2-enyl diphosphate + 2 reduced [2Fe-2S]-[ferredoxin] + 2 H(+)
Not found in this genome: GldA (COG0371), PksG (COG3425), HMG1 (COG1257), ERG12 (COG1577), ERG8 (COG3890), MVD1 (COG3407), Idi (COG1443), LldD (COG1304)
